Pathway: Other glycan degradation - Prevotella multiformis
KEGG pathway pmuf00511
Organism: Prevotella multiformis (Prokaryotes > Bacteria > Bacteroidota > Prevotella)
Derived from the reference map by orthology, which does not show that the pathway is active here.
Only part of this genome's gene assignments is listed here.
Class: Metabolism > Glycan biosynthesis and metabolism

Genes:
J4864_00755: exo-alpha-sialidase [K01186; EC 3.2.1.18]
J4864_05515: DUF4982 domain-containing protein [K01190; EC 3.2.1.23]
J4864_08430: DUF4981 domain-containing protein [K01190; EC 3.2.1.23]
J4864_00450: alpha-L-fucosidase [K01206; EC 3.2.1.51]
J4864_10050: alpha-L-fucosidase [K01206; EC 3.2.1.51]
J4864_03295: beta-N-acetylhexosaminidase [K12373; EC 3.2.1.52]
J4864_10515: family 20 glycosylhydrolase [K12373; EC 3.2.1.52]
J4864_03290: glycoside hydrolase family 95 protein [K15923; EC 3.2.1.51]
